L-proline biosynthesis in Rothia terrae

Class: Amino-acid biosynthesis. Proteins placed by automatic annotation (unreviewed entries).

Sub-pathway: L-glutamate 5-semialdehyde from L-glutamate
Step 1 of 2: glutamate 5-kinase (EC 2.7.2.11). Genes: proB (IDM49_05510, A0A7H2BGA3)
  L-glutamate + ATP = L-glutamyl 5-phosphate + ADP [RHEA:14877]
Step 2 of 2: glutamate-5-semialdehyde dehydrogenase (EC 1.2.1.41). Genes: proA (IDM49_05515, A0A7H2BGA4)
  L-glutamate 5-semialdehyde + phosphate + NADP(+) = L-glutamyl 5-phosphate + NADPH + H(+) [RHEA:19541]

Sub-pathway: L-proline from L-glutamate 5-semialdehyde
Step 1 of 1: pyrroline-5-carboxylate reductase (EC 1.5.1.2). Genes: proC (IDM49_02605, A0A7H2BEU5)
  L-proline + NAD(+) = (S)-1-pyrroline-5-carboxylate + NADH + 2 H(+) [RHEA:14105]
  L-proline + NADP(+) = (S)-1-pyrroline-5-carboxylate + NADPH + 2 H(+) [RHEA:14109]
